Jcr4S06437.30 targets
Jatropha curcas, PlantRegMap

Method: promoter scan with the factor's binding motif, no further support

Genes with the motif in their promoter (597):
Jcr4S00320.60, Jcr4S06252.30, Jcr4U31267.20, Jcr4S12101.10, Jcr4S27189.10, Jcr4S16997.10, Jcr4S26776.10, Jcr4U31644.10, Jcr4S06308.40, Jcr4S04380.50, Jcr4S01523.10, Jcr4S01563.30, Jcr4S13460.10, Jcr4U29212.10, Jcr4S02777.70, Jcr4S16191.10, Jcr4S06473.30, Jcr4S01553.10, Jcr4S08014.20, Jcr4S00254.30, Jcr4S15771.10, Jcr4S27560.10, Jcr4S00572.30, Jcr4S00241.140, Jcr4S00600.60,
Jcr4S16687.40, Jcr4S09542.20, Jcr4S09543.30, Jcr4S00716.20, Jcr4S26865.30, Jcr4S08368.10, Jcr4S11058.20, Jcr4S11157.20, Jcr4S20781.20, Jcr4S06378.40, Jcr4S14582.20, Jcr4U34069.10, Jcr4S27550.20, Jcr4S11771.20, Jcr4S00190.80, Jcr4S01741.30, Jcr4S16278.10, Jcr4U32107.10, Jcr4S15425.20, Jcr4S12457.10, Jcr4S01469.40, Jcr4S12217.10, Jcr4U29612.10, Jcr4S04432.40, Jcr4S07954.30,
Jcr4U29024.30, Jcr4S03399.20, Jcr4S16427.10, Jcr4S02542.70, Jcr4U28909.10, Jcr4S01221.120, Jcr4S01541.40, Jcr4U28881.50, Jcr4S22737.20, Jcr4S05759.30, Jcr4S00253.70, Jcr4S00696.20, Jcr4S00379.130, Jcr4U36858.10, Jcr4S01647.20, Jcr4S05532.20, Jcr4S00468.20, Jcr4S02095.20, Jcr4U31186.10, Jcr4U30452.10, Jcr4S28277.10, Jcr4S02701.20, Jcr4S13759.10, Jcr4S26894.10, Jcr4U29078.10,
Jcr4S04735.40, Jcr4S20611.10, Jcr4S21292.20, Jcr4U31916.10, Jcr4S00193.20, Jcr4S20511.10, Jcr4S11545.20, Jcr4U31089.10, Jcr4S20044.10, Jcr4S13464.10, Jcr4S00033.280, Jcr4U30465.10, Jcr4S00049.90, Jcr4S19981.10, Jcr4S18360.10, Jcr4S21631.40, Jcr4S00242.50, Jcr4S05019.10, Jcr4S26939.20, Jcr4S21386.10, Jcr4S27906.10, Jcr4S13234.10, Jcr4U31813.10, Jcr4S12843.10, Jcr4U33372.20,
Jcr4S00096.150, Jcr4S01404.20, Jcr4S28299.20, Jcr4S25030.10, Jcr4S02183.30, Jcr4S01337.30, Jcr4S15707.20, Jcr4S16059.30, Jcr4S00235.70, Jcr4S21493.50, Jcr4S01886.10, Jcr4S00656.80, Jcr4S01195.110, Jcr4S13815.60, Jcr4S11545.10, Jcr4U33438.10, Jcr4S28123.10, Jcr4S02722.30, Jcr4S06344.20, Jcr4S04913.10, Jcr4S24830.10, Jcr4S00007.330, Jcr4S07833.20, Jcr4S13286.20, Jcr4S12980.20,
Jcr4S02314.40, Jcr4S02734.80, Jcr4S15920.10, Jcr4U29380.10, Jcr4S28389.30, Jcr4S13205.20, Jcr4S01866.70, Jcr4S13348.10, Jcr4U31135.20, Jcr4S11013.20, Jcr4S26107.10, Jcr4S08641.20, Jcr4S20726.10, Jcr4S05401.20, Jcr4S28186.10, Jcr4U31089.20, Jcr4S02838.70, Jcr4S27955.10, Jcr4S00539.40, Jcr4S27133.10, Jcr4S22045.10, Jcr4U31486.30, Jcr4S14444.10, Jcr4S01269.80, Jcr4S01651.40,
Jcr4U30450.20, Jcr4S04139.30, Jcr4S04463.30, Jcr4S01569.70, Jcr4S02287.50, Jcr4S04913.20, Jcr4S12938.10, Jcr4S26775.10, Jcr4S13063.10, Jcr4S00059.170, Jcr4U31623.10, Jcr4S01839.10, Jcr4S00761.30, Jcr4U28896.10, Jcr4S02100.10, Jcr4S14272.10, Jcr4S02564.10, Jcr4S03902.40, Jcr4S04103.20, Jcr4S20617.10, Jcr4S21388.30, Jcr4S20056.20, Jcr4S06706.20, Jcr4S07020.10, Jcr4S00577.130,
Jcr4S15651.30, Jcr4S00816.90, Jcr4S12756.10, Jcr4S16930.10, Jcr4S00004.210, Jcr4S09668.10, Jcr4S01060.60, Jcr4S27463.20, Jcr4S12681.10, Jcr4S01870.50, Jcr4S04706.30, Jcr4U31267.10, Jcr4S00670.60, Jcr4S06130.20, Jcr4U31372.10, Jcr4S00242.30, Jcr4S19726.10, Jcr4S02051.10, Jcr4U29238.10, Jcr4S15709.10, Jcr4S00137.130, Jcr4U31147.10, Jcr4S28363.10, Jcr4S23928.10, Jcr4U32723.10,
Jcr4S02357.60, Jcr4S12959.30, Jcr4S01196.50, Jcr4S26685.20, Jcr4S00938.20, Jcr4S09369.10, Jcr4S05074.20, Jcr4S26666.10, Jcr4S17448.10, Jcr4S03347.10, Jcr4S00590.70, Jcr4S00112.210, Jcr4S19082.10, Jcr4U29391.30, Jcr4S00917.20, Jcr4S16470.20, Jcr4S09586.10, Jcr4S13630.10, Jcr4S26685.30, Jcr4S01060.50, Jcr4S19712.10, Jcr4S08333.10, Jcr4S02463.50, Jcr4S02527.20, Jcr4S08328.10,
Jcr4S01791.30, Jcr4S06055.20, Jcr4S22709.10, Jcr4S08790.10, Jcr4S27093.10, Jcr4S25615.10, Jcr4S04523.60, Jcr4S01015.50, Jcr4U30838.10, Jcr4S19632.10, Jcr4S02239.20, Jcr4S00154.80, Jcr4S27233.20, Jcr4S00053.120, Jcr4S05357.20, Jcr4S25768.10, Jcr4S03141.30, Jcr4S19954.10, Jcr4S04684.10, Jcr4S02268.20, Jcr4S25521.10, Jcr4S01751.10, Jcr4U28971.10, Jcr4S11091.20, Jcr4S21607.30,
Jcr4S02351.20, Jcr4S06557.20, Jcr4S01254.30, Jcr4S26968.30, Jcr4S03449.50, Jcr4S00009.50, Jcr4S08266.20, Jcr4S22220.10, Jcr4S01051.20, Jcr4S20261.10, Jcr4S01092.40, Jcr4S00404.100, Jcr4S26745.10, Jcr4S14473.20, Jcr4S01839.50, Jcr4S03534.30, Jcr4S04000.10, Jcr4U30253.10, Jcr4S16536.10, Jcr4S02145.70, Jcr4U29054.10, Jcr4S00162.90, Jcr4U30866.10, Jcr4U28926.20, Jcr4S12772.10,
Jcr4S00183.20, Jcr4U29017.20, Jcr4S00009.40, Jcr4S07096.10, Jcr4S00109.40, Jcr4S18753.10, Jcr4S01886.40, Jcr4S24119.20, Jcr4S00794.60, Jcr4S02398.10, Jcr4S26995.10, Jcr4S06933.10, Jcr4S05922.50, Jcr4S00851.80, Jcr4S01313.10, Jcr4S00433.150, Jcr4S05431.30, Jcr4S01118.30, Jcr4S00247.90, Jcr4S01610.40, Jcr4S16772.10, Jcr4S15085.10, Jcr4S09601.10, Jcr4S03585.50, Jcr4S08331.40,
Jcr4U33210.10, Jcr4S13883.10, Jcr4S09438.20, Jcr4S16028.30, Jcr4S27022.10, Jcr4S07141.20, Jcr4S01879.40, Jcr4S09377.30, Jcr4S01541.30, Jcr4S20330.10, Jcr4S25964.40, Jcr4S02805.40, Jcr4S00500.20, Jcr4S19649.30, Jcr4S00118.50, Jcr4S00146.10, Jcr4S13376.20, Jcr4S00116.10, Jcr4S16491.20, Jcr4U31288.20, Jcr4S03318.20, Jcr4S09159.10, Jcr4S04174.20, Jcr4S00025.210, Jcr4S13141.10,
Jcr4U38003.10, Jcr4S14316.10, Jcr4S15945.30, Jcr4S27925.10, Jcr4S07616.20, Jcr4S15991.10, Jcr4S10725.10, Jcr4S00038.140, Jcr4S16458.10, Jcr4S16620.20, Jcr4S10996.10, Jcr4S10620.10, Jcr4S20278.30, Jcr4S27355.10, Jcr4S00957.20, Jcr4S04523.50, Jcr4S05223.20, Jcr4S08218.10, Jcr4S15951.10, Jcr4S00391.10, Jcr4S15466.10, Jcr4S00818.100, Jcr4U32679.10, Jcr4S16327.10, Jcr4S00633.60,
Jcr4S05612.50, Jcr4S08110.50, Jcr4S26637.10, Jcr4S09754.30, Jcr4S16669.30, Jcr4S03799.30, Jcr4U32465.10, Jcr4S07298.10, Jcr4S03651.10, Jcr4S28626.10, Jcr4S24459.20, Jcr4S19763.10, Jcr4S15222.10, Jcr4S00667.60, Jcr4S05579.20, Jcr4S16001.10, Jcr4S02624.10, Jcr4U29038.30, Jcr4S20329.10, Jcr4S00730.20, Jcr4S01664.60, Jcr4U31892.10, Jcr4S01949.30, Jcr4U32387.10, Jcr4S11781.10,
Jcr4S26046.10, Jcr4S02999.40, Jcr4S13643.10, Jcr4S10365.20, Jcr4S10696.20, Jcr4U29175.20, Jcr4S01101.30, Jcr4S20755.10, Jcr4S26512.10, Jcr4S02781.20, Jcr4U31818.20, Jcr4U28885.10, Jcr4U30291.10, Jcr4S18921.10, Jcr4S01731.10, Jcr4S17436.20, Jcr4S05093.20, Jcr4S09738.10, Jcr4S19185.10, Jcr4S26513.10, Jcr4S00002.390, Jcr4S07583.10, Jcr4S00377.40, Jcr4S21270.10, Jcr4S02769.40,
Jcr4S26731.10, Jcr4S15904.10, Jcr4S09855.20, Jcr4S02545.40, Jcr4S00738.40, Jcr4S03900.60, Jcr4S05132.10, Jcr4S13677.10, Jcr4S09279.20, Jcr4S03935.10, Jcr4S05478.30, Jcr4S00356.100, Jcr4S09865.30, Jcr4S02465.20, Jcr4S05308.30, Jcr4S07157.50, Jcr4S01554.50, Jcr4S16728.20, Jcr4S10658.10, Jcr4S08220.40, Jcr4S16952.30, Jcr4S15309.10, Jcr4S09782.30, Jcr4S02885.10, Jcr4S04670.40,
Jcr4S15813.20, Jcr4S00037.180, Jcr4U31938.10, Jcr4S05922.30, Jcr4S07708.10, Jcr4S01153.40, Jcr4S00591.80, Jcr4S01839.30, Jcr4S27456.20, Jcr4S06826.20, Jcr4S02161.50, Jcr4S00738.50, Jcr4S11651.10, Jcr4S03384.50, Jcr4U30308.10, Jcr4S01504.30, Jcr4U29438.10, Jcr4S18726.10, Jcr4S21053.20, Jcr4S15453.10, Jcr4S10124.10, Jcr4S09167.10, Jcr4S07344.20, Jcr4S00736.100, Jcr4S06763.20,
Jcr4S00063.100, Jcr4S05003.60, Jcr4S18488.10, Jcr4S01690.30, Jcr4S04139.40, Jcr4S00410.40, Jcr4S00057.90, Jcr4S15920.40, Jcr4U29315.20, Jcr4S19712.20, Jcr4S00135.40, Jcr4S13764.60, Jcr4U29271.10, Jcr4S05850.20, Jcr4S01584.30, Jcr4S03665.40, Jcr4S01982.40, Jcr4S02382.10, Jcr4S13212.40, Jcr4U34675.10, Jcr4S09787.30, Jcr4S25119.10, Jcr4S00845.70, Jcr4S04648.30, Jcr4S05851.20,
Jcr4S03850.10, Jcr4S27665.10, Jcr4S00266.110, Jcr4S02291.60, Jcr4U31145.10, Jcr4S02776.10, Jcr4S04708.10, Jcr4U29246.10, Jcr4S13693.20, Jcr4S10652.40, Jcr4S00911.70, Jcr4U33119.10, Jcr4U28890.10, Jcr4S00647.110, Jcr4S09472.20, Jcr4S02370.90, Jcr4S01199.30, Jcr4S00365.60, Jcr4S03590.10, Jcr4S00240.270, Jcr4S01104.50, Jcr4S02965.40, Jcr4S00445.20, Jcr4S05465.30, Jcr4S26862.10,
Jcr4S11581.10, Jcr4S08230.10, Jcr4S23510.10, Jcr4S07656.20, Jcr4S00392.10, Jcr4U29838.20, Jcr4U29480.10, Jcr4U31238.10, Jcr4U34840.10, Jcr4S16939.10, Jcr4S14196.30, Jcr4S18130.10, Jcr4S09756.40, Jcr4S26789.10, Jcr4S01832.40, Jcr4S00117.40, Jcr4S06278.20, Jcr4S04461.40, Jcr4S20002.10, Jcr4S16045.10, Jcr4S06311.20, Jcr4S00037.240, Jcr4S01523.60, Jcr4S20382.20, Jcr4S22102.10,
Jcr4S01833.20, Jcr4S02898.10, Jcr4S17639.20, Jcr4S04563.10, Jcr4U29742.10, Jcr4S16593.10, Jcr4S00524.50, Jcr4S08879.10, Jcr4S02569.20, Jcr4S01863.30, Jcr4S17136.10, Jcr4S17456.10, Jcr4S04296.40, Jcr4S00008.190, Jcr4S03538.10, Jcr4S03132.30, Jcr4S16387.10, Jcr4S12974.40, Jcr4S00835.20, Jcr4S12184.10, Jcr4S07091.30, Jcr4U30366.10, Jcr4S00009.210, Jcr4S24406.10, Jcr4S06344.40,
Jcr4S02841.30, Jcr4U31200.10, Jcr4S05901.10, Jcr4S00001.270, Jcr4U30883.10, Jcr4S09155.10, Jcr4S00003.70, Jcr4S00656.70, Jcr4S20149.10, Jcr4S00922.60, Jcr4S13166.10, Jcr4S16089.40, Jcr4S20925.10, Jcr4S03944.50, Jcr4S00641.30, Jcr4S13053.50, Jcr4S12641.10, Jcr4S17612.10, Jcr4S02548.30, Jcr4S00769.20, Jcr4S01780.10, Jcr4S01630.40, Jcr4S26655.10, Jcr4S27141.20, Jcr4S26138.10,
Jcr4S08266.60, Jcr4S26500.10, Jcr4S15813.10, Jcr4S05051.10, Jcr4S00264.50, Jcr4S17766.10, Jcr4S01616.50, Jcr4S00239.80, Jcr4S04118.10, Jcr4S21169.10, Jcr4S11596.20, Jcr4S24031.10, Jcr4S02370.100, Jcr4S12756.20, Jcr4S26648.20, Jcr4S14427.10, Jcr4S01611.50, Jcr4S06290.20, Jcr4S06386.10, Jcr4S08083.10, Jcr4S00504.50, Jcr4S09752.30
